Methylamine degradation in Mucilaginibacter conchicola

Class: One-carbon metabolism. Proteins placed by automatic annotation (unreviewed entries).

Other members. Genes: D0C36_19350 (A0A372NR34)
